L-threonine biosynthesis in endosymbiont of Riftia pachyptila (vent Ph05)

Class: Amino-acid biosynthesis. Proteins placed by automatic annotation (unreviewed entries).

Sub-pathway: L-threonine from L-aspartate
Step 3 of 5: homoserine dehydrogenase (EC 1.1.1.3). Genes: thrA (Rifp1Sym_aj00110, G2DAG1)
  L-homoserine + NAD(+) = L-aspartate 4-semialdehyde + NADH + H(+) [RHEA:15757]
Step 5 of 5: threonine synthase (EC 4.2.3.1). Genes: thrC (Rifp1Sym_aj00120, G2DAG2)
  O-phospho-L-homoserine + H2O = L-threonine + phosphate [RHEA:10840]
